Sulfur metabolism in Ralstonia solanacearum PSI07
Subsystem of Path2Models BMID000000141629, a genome-scale metabolic model of Ralstonia solanacearum PSI07. It holds 15 reactions and 27 genes.
The model assigns no subsystems; reactions are grouped by the KEGG pathway of their KEGG reaction, so a group may be only a fragment of its pathway. Arrows are two-way because the pipeline did not curate directions.

1. O3-acetyl-L-serine:hydrogen-sulfide 2-amino-2-carboxyethyltransferase (MNXR30965_i), EC 2.5.1.47, 2.5.1.49, 2.5.1.65, 4.2.99.8
   acetate + L-cysteine zwitterion <-> O-acetyl-L-serine zwitterion + hydrogen sulfide  (intracellular)
   Genes: RPSI07_2467 or RPSI07_mp0255 or RPSI07_mp0378 or MetaCyc_GJJ9_2510_MONOMER or MetaCyc_GJJ9_3669_MONOMER or MetaCyc_GJJ9_3788_MONOMER

2. acetyl-CoA:L-serine O-acetyltransferase (MNXR4808_i), EC 2.3.1.30
   CoA + O-acetyl-L-serine zwitterion <-> acetyl-CoA(4-) + L-serine  (intracellular)
   Genes: RPSI07_2215 or MetaCyc_GJJ9_2251_MONOMER

3. hydrogen-sulfide:NADP+ oxidoreductase (MNXR32737_i), EC 1.8.1.2, 1.8.2.2
   3 H2O + 3 NADP(+) + hydrogen sulfide <-> 3 H(+) + 3 NADPH + HSO(3)(-)  (intracellular)
   Genes: RPSI07_1049 or MetaCyc_GJJ9_1053_MONOMER

4. Taurine, 2-oxoglutarate:O2 oxidoreductase (sulfite-forming) (MNXR4987_i), EC 1.14.11.17
   CO(2) + ammonioacetaldehyde + succinate(2-) + HSO(3)(-) <-> 2-oxoglutarate + taurine + dioxygen  (intracellular)
   Genes: RPSI07_2594 or RPSI07_mp0851 or MetaCyc_GJJ9_2639_MONOMER or MetaCyc_GJJ9_4253_MONOMER

5. Sulfite:oxygen oxidoreductase (MNXR5501_i), EC 1.8.3.1
   H2O + dioxygen + HSO(3)(-) <-> H(+) + hydrogen peroxide + sulfate  (intracellular)
   Genes: MetaCyc_GJJ9_2575_MONOMER

6. ATP:sulfate adenylyltransferase (MNXR4764_i), EC 2.7.7.4
   H(+) + ATP + sulfate <-> diphosphate(3-) + adenosine 5'-phosphosulfate  (intracellular)
   Genes: RPSI07_1052 or RPSI07_1053 or MetaCyc_GJJ9_1056_MONOMER or MetaCyc_GJJ9_1057_MONOMER

7. ATP:adenylylsulfate 3'-phosphotransferase (MNXR513_i), EC 2.7.1.25
   H(+) + 3'-phosphoadenosine-5'-phosphosulfate + ADP <-> adenosine 5'-phosphosulfate + ATP  (intracellular)
   Genes: RPSI07_mp0114 or RPSI07_mp1348 or MetaCyc_GJJ9_3537_MONOMER or MetaCyc_GJJ9_4740_MONOMER

8. 3'-Phospho-5'-adenylyl sulfate 3'-phosphohydrolase (MNXR966_i), EC 3.1.3.7
   H2O + 3'-phosphoadenosine-5'-phosphosulfate <-> adenosine 5'-phosphosulfate + phosphate  (intracellular)
   Genes: RPSI07_mp0114 or RPSI07_mp1348

9. ADP:sulfate adenylyltransferase (MNXR4859_i), EC 2.7.7.5
   H(+) + sulfate + ADP <-> adenosine 5'-phosphosulfate + phosphate  (intracellular)
   Genes: RPSI07_1052 or RPSI07_1053

10. Adenylylsulfate sulfohydrolase (MNXR5457_i), EC 3.6.2.1
   H2O + adenosine 5'-phosphosulfate <-> 2 H(+) + AMP + sulfate  (intracellular)
   Genes: RPSI07_1052 or RPSI07_1053

11. alkanesulfonate, reduced-FMN:oxygen oxidoreductase (MNXR60372_i), EC 1.14.14.5
   2 H(+) + H2O + aldehyde + flavin mononucleotide + HSO(3)(-) <-> FMNH2 + dioxygen + an alkanesulfonate  (intracellular)
   Genes: MetaCyc_GJJ9_2053_MONOMER

12. adenosine 3',5'-bisphosphate,sulfite:oxidized-thioredoxin oxidoreductase (3'-phosphoadenosine-5'-phosphosulfate -forming) (MNXR4102_i), EC 1.8.4.8
   H(+) + thioredoxin disulfide + adenosine 3',5'-bisphosphate + HSO(3)(-) <-> thioredoxin + 3'-phosphoadenosine-5'-phosphosulfate  (intracellular)
   Genes: RPSI07_1051 or MetaCyc_GJJ9_1055_MONOMER

13. Hydrogen-sulfide:ferredoxin oxidoreductase (MNXR56739_i), EC 1.8.7.1
   8 H(+) + 3 reduced ferredoxin + HSO(3)(-) <-> 3 oxidized ferredoxin + 3 H2O + hydrogen sulfide  (intracellular)
   Genes: RPSI07_1049 or MetaCyc_GJJ9_1053_MONOMER

14. hydrogen-sulfide:acceptor oxidoreductase (MNXR56720_i), EC 1.8.99.1
   3 H2O + hydrogen sulfide + an oxidized electron acceptor <-> 6 H(+) + AH2 + HSO(3)(-)  (intracellular)
   Genes: RPSI07_1049

15. thiosulfate:cyanide sulfurtranserase (MNXR1326_i), EC 2.8.1.1
   H(+) + hydrogen cyanide + trioxidosulfanidosulfate(1-) <-> H(+) + isothiocyanic acid + HSO(3)(-)  (intracellular)
   Genes: MetaCyc_GJJ9_3094_MONOMER